Pathway: Tryptophan metabolism - Acinetobacter colistiniresistens
KEGG pathway acoi00380
Organism: Acinetobacter colistiniresistens (Prokaryotes > Bacteria > other Gammaproteobacteria > Acinetobacter)
Derived from the reference map by orthology, which does not show that the pathway is active here.
Class: Metabolism > Amino acid metabolism

Reactions:
3-Hydroxyanthranilate => Cinnavalininate. 2 3-Hydroxyanthranilate + 4 Oxygen <=> Cinnavalininate + 2 Superoxide + 2 Hydrogen peroxide + 2 H+ (R02670, EC 1.11.1.6). Catalysed by catalase: NQU59_01205, NQU59_03840.
(Indol-3-yl)acetamide => Indole-3-acetate. (Indol-3-yl)acetamide + H2O <=> Indole-3-acetate + Ammonia (R03096, EC 3.5.1.4). Catalysed by amidase: NQU59_12055, NQU59_16855.
2-Oxoadipate => Glutaryl-CoA. 2-Oxoadipate + CoA + NAD+ <=> Glutaryl-CoA + CO2 + NADH + H+ (R01933, EC 1.2.1.-). Catalysed by dihydrolipoyl dehydrogenase: lpdA (NQU59_07710); 2-oxoglutarate dehydrogenase E2 component (dihydrolipoamide succinyltransferase): odhB (NQU59_07705).
Crotonoyl-CoA => (S)-3-Hydroxybutanoyl-CoA. (S)-3-Hydroxybutanoyl-CoA <=> Crotonoyl-CoA + H2O (R03026, EC 4.2.1.17). Catalysed by enoyl-CoA hydratase: NQU59_02820, NQU59_12385; 3-hydroxyacyl-CoA dehydrogenase / enoyl-CoA hydratase / 3-hydroxybutyryl-CoA epimerase: NQU59_06745; 3-hydroxyacyl-CoA dehydrogenase / enoyl-CoA hydratase / 3-hydroxybutyryl-CoA epimerase / enoyl-CoA isomerase: fadB (NQU59_01790).
(S)-3-Hydroxybutanoyl-CoA => Acetoacetyl-CoA. (S)-3-Hydroxybutanoyl-CoA + NAD+ <=> Acetoacetyl-CoA + NADH + H+ (R01975, EC 1.1.1.35). Catalysed by 3-hydroxyacyl-CoA dehydrogenase / enoyl-CoA hydratase / 3-hydroxybutyryl-CoA epimerase: NQU59_06745; 3-hydroxyacyl-CoA dehydrogenase / enoyl-CoA hydratase / 3-hydroxybutyryl-CoA epimerase / enoyl-CoA isomerase: fadB.
Acetoacetyl-CoA => Acetyl-CoA. 2 Acetyl-CoA <=> CoA + Acetoacetyl-CoA (R00238, EC 2.3.1.9). Catalysed by acetyl-CoA C-acetyltransferase: NQU59_06750, NQU59_06805, NQU59_10785.
